Hexose metabolism in Xiphophorus couchianus

Class: Carbohydrate metabolism. Proteins placed by automatic annotation (unreviewed entries).

Member: aldose 1-epimerase (EC 5.1.3.3). Genes: ENSXCOG00000014145.1 (A0A3B5M3Q6)
  alpha-D-glucose = beta-D-glucose [RHEA:10264]
  alpha-D-galactose = beta-D-galactose [RHEA:28675]
Member: hexokinase (EC 2.7.1.1); glucokinase (EC 2.7.1.2). Genes: ENSXCOG00000007109.1 (A0A3B5LBB1), ENSXCOG00000011518.1 (A0A3B5LTG0), ENSXCOG00000012040.1 (A0A3B5LYG9)
  D-glucose + ATP = D-glucose 6-phosphate + ADP + H(+) [RHEA:17825]
  a D-hexose + ATP = a D-hexose 6-phosphate + ADP + H(+) [RHEA:22740]
Member: hexokinase (EC 2.7.1.1); glucokinase (EC 2.7.1.2). Genes: ENSXCOG00000014749.1 (A0A3B5M7Z5), ENSXCOG00000012068.1 (A0A3B5M876)
  D-glucose + ATP = D-glucose 6-phosphate + ADP + H(+) [RHEA:17825]
  a D-hexose + ATP = a D-hexose 6-phosphate + ADP + H(+) [RHEA:22740]
  D-fructose + ATP = D-fructose 6-phosphate + ADP + H(+) [RHEA:16125]
Member: hexokinase (EC 2.7.1.1); glucokinase (EC 2.7.1.2). Genes: ENSXCOG00000009335.1 (A0A3B5LMZ5)
  D-glucose + ATP = D-glucose 6-phosphate + ADP + H(+) [RHEA:17825]
  a D-hexose + ATP = a D-hexose 6-phosphate + ADP + H(+) [RHEA:22740]
  D-fructose + ATP = D-fructose 6-phosphate + ADP + H(+) [RHEA:16125]
  D-mannose + ATP = D-mannose 6-phosphate + ADP + H(+) [RHEA:11028]
